One subsystem of AGORA2 Bacteroides vulgatus PC510, a genome-scale metabolic model of Bacteroides vulgatus PC510, version 2.01: 4 reactions and 5 genes.

reaction | equation | compartment | EC | gene rule | PMID
Adenine Phosphoribosyltransferase | Adenine + 5-Phospho-alpha-D-ribose 1-diphosphate => AMP + Diphosphate | cytosol | 2.4.2.7, 2.4.2.8 | CUU_RS07600 or WP_005843916.1 | -
Guanine Phosphoribosyltransferase | Guanine + 5-Phospho-alpha-D-ribose 1-diphosphate => GMP + Diphosphate | cytosol | 2.4.2.22, 2.4.2.7, 2.4.2.8 | CUU_RS16550 | -
Hypoxanthine Phosphoribosyltransferase (Hypoxanthine) | Hypoxanthine + 5-Phospho-alpha-D-ribose 1-diphosphate => IMP + Diphosphate | cytosol | 2.4.2.8 | CUU_RS16550 | -
uracil phosphoribosyltransferase | 5-Phospho-alpha-D-ribose 1-diphosphate + uracil => Diphosphate + UMP | cytosol | 2.4.2.9 | (CUU_RS06455 or WP_005844410.1) and unknown gene | -

Genes: CUU_RS07600, WP_005843916.1, CUU_RS16550, CUU_RS06455, WP_005844410.1

Subsystem: Nucleotide salvage pathway